A KEGG organism pathway
Organism: Lysobacter enzymogenes M497-1 (Prokaryotes > Bacteria > other Gammaproteobacteria > Lysobacter)
Genes are placed on KEGG's reference pathway by orthology. The organism may not use every step.

[Reaction sequence 1 (genes listed for only part of it)]
1) L-Tryptophan => L-Formylkynurenine. L-Tryptophan + Oxygen <=> L-Formylkynurenine (R00678, EC 1.13.11.11). Catalysed by tryptophan 2,3-dioxygenase: tdo (LEN_0907).
2) L-Formylkynurenine => L-Kynurenine. Reaction R01959. No gene is listed for this step.
3) L-Kynurenine => 3-Hydroxy-L-kynurenine. L-Kynurenine + Oxygen + NADPH + H+ <=> 3-Hydroxy-L-kynurenine + NADP+ + H2O (R01960, EC 1.14.13.9). Catalysed by kynurenine 3-monooxygenase: LEN_2355.
4) 3-Hydroxy-L-kynurenine => 3-Hydroxyanthranilate. 3-Hydroxy-L-kynurenine + H2O <=> 3-Hydroxyanthranilate + L-Alanine (R02668, EC 3.7.1.3). Catalysed by kynureninase: LEN_2357.
5) 3-Hydroxyanthranilate => 2-Amino-3-carboxymuconate semialdehyde. 3-Hydroxyanthranilate + Oxygen <=> 2-Amino-3-carboxymuconate semialdehyde (R02665, EC 1.13.11.6). Catalysed by 3-hydroxyanthranilate 3,4-dioxygenase: LEN_2360.
6) 2-Amino-3-carboxymuconate semialdehyde => 2-Aminomuconate semialdehyde. 2-Amino-3-carboxymuconate semialdehyde <=> 2-Aminomuconate semialdehyde + CO2 (R04323, EC 4.1.1.45). Catalysed by aminocarboxymuconate-semialdehyde decarboxylase: LEN_2359.
7) 2-Aminomuconate semialdehyde => 2-Aminomuconate. 2-Aminomuconate semialdehyde + NAD+ + H2O <=> 2-Aminomuconate + H+ + NADH (R03889, EC 1.2.1.32). Catalysed by aminomuconate-semialdehyde/2-hydroxymuconate-6-semialdehyde dehydrogenase: LEN_2363.

[Further reactions]
  3-Hydroxyanthranilate => Cinnavalininate. 2 3-Hydroxyanthranilate + 4 Oxygen <=> Cinnavalininate + 2 Superoxide + 2 Hydrogen peroxide + 2 H+ (R02670, EC 1.11.1.21, 1.11.1.6). Catalysed by catalase: LEN_0115, katA (LEN_1841), katB (LEN_2444), LEN_2524; catalase-peroxidase: LEN_1153, katG (LEN_1839).
  (Indol-3-yl)acetamide => Indole-3-acetate. (Indol-3-yl)acetamide + H2O <=> Indole-3-acetate + Ammonia (R03096, EC 3.5.1.4). Catalysed by amidase: gatA (LEN_1382).
  L-Formylkynurenine => Formylanthranilate. L-Formylkynurenine + H2O <=> Formylanthranilate + L-Alanine (R03936, EC 3.7.1.3). Catalysed by kynureninase: LEN_2357.
  L-Kynurenine => Anthranilate. L-Kynurenine + H2O <=> Anthranilate + L-Alanine (R00987, EC 3.7.1.3). Catalysed by kynureninase: LEN_2357.
  2-Oxoadipate => Glutaryl-CoA. 2-Oxoadipate + CoA + NAD+ <=> Glutaryl-CoA + CO2 + NADH + H+ (R01933, EC 1.2.1.-). Catalysed by dihydrolipoyl dehydrogenase: LEN_2300, lpdA (LEN_4268); 2-oxoglutarate dehydrogenase E2 component (dihydrolipoamide succinyltransferase): LEN_2301.
  Glutaryl-CoA => Crotonoyl-CoA. Glutaryl-CoA + Electron-transferring flavoprotein <=> Crotonoyl-CoA + Reduced electron-transferring flavoprotein + CO2 (R02488, EC 1.3.8.6). Catalysed by glutaryl-CoA dehydrogenase: LEN_1983.
  Crotonoyl-CoA => (S)-3-Hydroxybutanoyl-CoA. (S)-3-Hydroxybutanoyl-CoA <=> Crotonoyl-CoA + H2O (R03026, EC 4.2.1.17). Catalysed by 3-hydroxyacyl-CoA dehydrogenase / enoyl-CoA hydratase / 3-hydroxybutyryl-CoA epimerase: LEN_3265.
  (S)-3-Hydroxybutanoyl-CoA => Acetoacetyl-CoA. (S)-3-Hydroxybutanoyl-CoA + NAD+ <=> Acetoacetyl-CoA + NADH + H+ (R01975, EC 1.1.1.35). Catalysed by 3-hydroxyacyl-CoA dehydrogenase / enoyl-CoA hydratase / 3-hydroxybutyryl-CoA epimerase: LEN_3265.
  Acetoacetyl-CoA => Acetyl-CoA. 2 Acetyl-CoA <=> CoA + Acetoacetyl-CoA (R00238, EC 2.3.1.9). Catalysed by acetyl-CoA C-acetyltransferase: LEN_0412, LEN_3032.
  2-Aminomuconate => gamma-Oxalocrotonate. 2-Aminomuconate + H2O <=> gamma-Oxalocrotonate + Ammonia (R03887, EC 3.5.99.5). Catalysed by 2-aminomuconate deaminase: LEN_2361.

The pathway described above: Tryptophan metabolism - Lysobacter enzymogenes M497-1
KEGG pathway lem00380
Class: Metabolism > Amino acid metabolism
